One subsystem of EMBL GEMs Lactobacillus satsumensis DSM 16230 JCM 12392, a genome-scale metabolic model of Lactobacillus satsumensis DSM 16230 JCM 12392: 14 reactions and 10 genes.
The model file names no subsystems; reactions are grouped by the subsystem or pathway that their identifiers have in BiGG, VMH, KEGG or MetaCyc, so a group may be only a fragment of its pathway.

1. Acetolactate synthase, EC 2.2.1.6
   H+ + 2 Pyruvate -> (S)-2-Acetolactate + CO2  (cytosol)
   Genes: WP_056961703.1

2. Dihydroxy-acid dehydratase (2,3-dihydroxy-3-methylbutanoate), EC 4.2.1.9
   (R)-2,3-Dihydroxy-3-methylbutanoate -> 3-Methyl-2-oxobutanoate + H2O  (cytosol)
   Genes: WP_056961880.1

3. 2-isopropylmalate synthase, EC 2.3.3.13
   3-Methyl-2-oxobutanoate + Acetyl-CoA + H2O -> 3-Carboxy-3-hydroxy-4-methylpentanoate + CoA + H+  (cytosol)
   Genes: WP_056962030.1

4. 2-isopropylmalate hydratase, EC 4.2.1.33
   2-Isopropylmaleate + H2O <-> 3-Carboxy-3-hydroxy-4-methylpentanoate  (cytosol)
   Genes: leuC and leuD

5. Valine transaminase, EC 2.6.1.6
   2-Oxoglutarate + L-Valine <-> 3-Methyl-2-oxobutanoate + L-Glutamate  (cytosol)
   Genes: WP_056961910.1 or WP_056962029.1

6. Isoleucine transaminase, EC 2.6.1.42
   2-Oxoglutarate + L-Isoleucine <-> (S)-3-Methyl-2-oxopentanoate + L-Glutamate  (cytosol)
   Genes: WP_056961910.1 or WP_056962029.1

7. Leucine transaminase, EC 2.6.1.67
   2-Oxoglutarate + L-Leucine <-> 4-Methyl-2-oxopentanoate + L-Glutamate  (cytosol)
   Genes: WP_056961910.1 or WP_056962029.1

8. 3-isopropylmalate dehydrogenase, EC 1.1.1.85
   3-Carboxy-2-hydroxy-4-methylpentanoate + NAD+ -> 3-Carboxy-4-methyl-2-oxopentanoate + H+ + NADH  (cytosol)
   Genes: WP_056962031.1

9. 2-Oxo-4-methyl-3-carboxypentanoate decarboxylation, EC 1.1.1.85
   3-Carboxy-4-methyl-2-oxopentanoate + H+ -> 4-Methyl-2-oxopentanoate + CO2  (cytosol)
   Genes: WP_056962031.1 (can also be spontaneous)

10. 3-isopropylmalate dehydratase, EC 4.2.1.33
   3-Carboxy-2-hydroxy-4-methylpentanoate <-> 2-Isopropylmaleate + H2O  (cytosol)
   Genes: leuC and leuD

11. L-threonine deaminase, EC 4.3.1.19
   L-Threonine -> 2-Oxobutanoate + Ammonium  (cytosol)
   Genes: WP_054755626.1

12. 2-aceto-2-hydroxybutanoate synthase, EC 2.2.1.6
   2-Oxobutanoate + H+ + Pyruvate -> (S)-2-Aceto-2-hydroxybutanoate + CO2  (cytosol)
   Genes: WP_056961703.1

13. Ketol-acid reductoisomerase (2-Acetolactate), EC 1.1.1.86
   (S)-2-Aceto-2-hydroxybutanoate + H+ + NADPH <-> (R)-2,3-Dihydroxy-3-methylpentanoate + NADP+  (cytosol)
   Genes: ilvC

14. Dihydroxy-acid dehydratase (2,3-dihydroxy-3-methylpentanoate), EC 4.2.1.9
   (R)-2,3-Dihydroxy-3-methylpentanoate -> (S)-3-Methyl-2-oxopentanoate + H2O  (cytosol)
   Genes: WP_056961880.1

Genes: WP_056961703.1, WP_056961880.1, WP_056961910.1, WP_056962029.1, WP_056962031.1, leuC, leuD, WP_056962030.1, ilvC, WP_054755626.1

Subsystem: Valine, leucine, and isoleucine metabolism